Riboflavin biosynthesis in Saccharopolyspora flava

Class: Cofactor biosynthesis. Proteins placed by automatic annotation (unreviewed entries).

Sub-pathway: 2-hydroxy-3-oxobutyl phosphate from D-ribulose 5-phosphate
Step 1 of 1: 3,4-dihydroxy-2-butanone-4-phosphate synthase (EC 4.1.99.12); GTP cyclohydrolase II (EC 3.5.4.25). Genes: ribBA (SAMN05660874_05467, A0A1I6V084)
  D-ribulose 5-phosphate = (2S)-2-hydroxy-3-oxobutyl phosphate + formate + H(+) [RHEA:18457]
  GTP + 4 H2O = 2,5-diamino-6-hydroxy-4-(5-phosphoribosylamino)-pyrimidine + formate + 2 phosphate + 3 H(+) [RHEA:23704]

Sub-pathway: 5-amino-6-(D-ribitylamino)uracil from GTP
Step 2 of 4: diaminohydroxyphosphoribosylaminopyrimidine deaminase (EC 3.5.4.26); 5-amino-6-(5-phosphoribosylamino)uracil reductase (EC 1.1.1.193). Genes: SAMN05660874_05465 (A0A1I6V0E3)
  2,5-diamino-6-hydroxy-4-(5-phosphoribosylamino)-pyrimidine + H2O + H(+) = 5-amino-6-(5-phospho-D-ribosylamino)uracil + NH4(+) [RHEA:21868]
  5-amino-6-(5-phospho-D-ribitylamino)uracil + NADP(+) = 5-amino-6-(5-phospho-D-ribosylamino)uracil + NADPH + H(+) [RHEA:17845]

Sub-pathway: riboflavin from 2-hydroxy-3-oxobutyl phosphate and 5-amino-6-(D-ribitylamino)uracil
Step 1 of 2: 6,7-dimethyl-8-ribityllumazine synthase (EC 2.5.1.78). Genes: ribH (SAMN05660874_05468, A0A1I6V0D2)
  (2S)-2-hydroxy-3-oxobutyl phosphate + 5-amino-6-(D-ribitylamino)uracil = 6,7-dimethyl-8-(1-D-ribityl)lumazine + phosphate + 2 H2O + H(+) [RHEA:26152]

Not placed at a step:
Other members. Genes: SAMN05660874_04682 (A0A1I6U7H2)
